Organism: Natrinema ejinorense. Proteins placed by automatic annotation (unreviewed entries).

Sub-pathway: spermidine from putrescine
Step 1 of 1: spermidine synthase (EC 2.5.1.16). Genes: speE (CP557_13335, A0A2A5QX65), speE (CP557_18115, A0A2A5QZM1)
  S-adenosyl 3-(methylsulfanyl)propylamine + putrescine = S-methyl-5'-thioadenosine + spermidine + H(+) [RHEA:12721]

Pathway: spermidine biosynthesis (amine and polyamine biosynthesis) in Natrinema ejinorense.
